Pathway: Valine, leucine and isoleucine degradation - Pandoraea pnomenusa RB38
KEGG pathway ppno00280
Organism: Pandoraea pnomenusa RB38 (Prokaryotes > Bacteria > Betaproteobacteria > Pandoraea)
Derived from the reference map by orthology, which does not show that the pathway is active here.
Class: Metabolism > Amino acid metabolism

Leucine degradation, leucine => acetoacetate + acetyl-CoA (module M00036, partly present):
(1) L-Leucine <=> 4-Methyl-2-oxopentanoate. L-Leucine + 2-Oxoglutarate <=> 4-Methyl-2-oxopentanoate + L-Glutamate (R01090, EC 2.6.1.42). Catalysed by branched-chain amino acid aminotransferase: DA70_13235.
(2) 4-Methyl-2-oxopentanoate + Enzyme N6-(lipoyl)lysine => [Dihydrolipoyllysine-residue (2-methylpropanoyl)transferase] S-(3-methylbutanoyl)dihydrolipoyllysine. Reaction R07601 then R07602. No gene is listed for this step.
(3) [Dihydrolipoyllysine-residue (2-methylpropanoyl)transferase] S-(3-methylbutanoyl)dihydrolipoyllysine => 3-Methylbutanoyl-CoA + Enzyme N6-(dihydrolipoyl)lysine. Reaction R04097. No gene is listed for this step.
(4) Enzyme N6-(dihydrolipoyl)lysine => Enzyme N6-(lipoyl)lysine. Enzyme N6-(dihydrolipoyl)lysine + NAD+ <=> Enzyme N6-(lipoyl)lysine + NADH + H+ (R07618, EC 1.8.1.4). Catalysed by dihydrolipoyl dehydrogenase: DA70_02270, DA70_06275.
(5) From the product of step 3: 3-Methylbutanoyl-CoA => 3-Methylcrotonyl-CoA. 3-Methylbutanoyl-CoA + FAD <=> 3-Methylcrotonyl-CoA + FADH2 (R04095, EC 1.3.8.4, 1.3.8.7). Catalysed by acyl-CoA dehydrogenase: DA70_06920; isovaleryl-CoA dehydrogenase: DA70_14285.
(6) 3-Methylcrotonyl-CoA => 3-Methylglutaconyl-CoA. ATP + 3-Methylcrotonyl-CoA + HCO3- <=> ADP + Orthophosphate + 3-Methylglutaconyl-CoA (R04138, EC 6.4.1.4). Catalysed by 3-methylcrotonyl-CoA carboxylase alpha subunit: DA70_14350; 3-methylcrotonyl-CoA carboxylase beta subunit: DA70_14320.
(7) 3-Methylglutaconyl-CoA <=> (S)-3-Hydroxy-3-methylglutaryl-CoA. (S)-3-Hydroxy-3-methylglutaryl-CoA <=> 3-Methylglutaconyl-CoA + H2O (R02085, EC 4.2.1.18). Catalysed by methylglutaconyl-CoA hydratase: DA70_14325.
(8) (S)-3-Hydroxy-3-methylglutaryl-CoA => Acetoacetate. (S)-3-Hydroxy-3-methylglutaryl-CoA <=> Acetyl-CoA + Acetoacetate (R01360, EC 4.1.3.4). Catalysed by hydroxymethylglutaryl-CoA lyase: DA70_14405.

Further reactions:
- (S)-2-Methylbutanoyl-CoA => 2-Methylbut-2-enoyl-CoA. (S)-2-Methylbutanoyl-CoA + Acceptor <=> 2-Methylbut-2-enoyl-CoA + Reduced acceptor (R03172, EC 1.3.8.7). Catalysed by acyl-CoA dehydrogenase: DA70_06920.
- 2-Methylbut-2-enoyl-CoA => (2S,3S)-3-Hydroxy-2-methylbutanoyl-CoA. (2S,3S)-3-Hydroxy-2-methylbutanoyl-CoA <=> 2-Methylbut-2-enoyl-CoA + H2O (R04204, EC 4.2.1.17). Catalysed by enoyl-CoA hydratase: DA70_18870.
- 2-Methylacetoacetyl-CoA => Propanoyl-CoA + Acetyl-CoA. Propanoyl-CoA + Acetyl-CoA <=> CoA + 2-Methylacetoacetyl-CoA (R00927, EC 2.3.1.16). Catalysed by acetyl-CoA acyltransferase: DA70_12345.
- Acetyl-CoA <=> Acetoacetyl-CoA. 2 Acetyl-CoA <=> CoA + Acetoacetyl-CoA (R00238, EC 2.3.1.16, 2.3.1.9). Catalysed by acetyl-CoA C-acetyltransferase: DA70_02455, DA70_02480, DA70_02800, DA70_13310, DA70_14300, DA70_15775, DA70_21980, DA70_22135; acetyl-CoA acyltransferase: DA70_12345.
- 2-Methylpropanoyl-CoA => 2-Methylprop-2-enoyl-CoA. 2-Methylpropanoyl-CoA + Acceptor <=> 2-Methylprop-2-enoyl-CoA + Reduced acceptor (R02661, EC 1.3.8.7). Catalysed by acyl-CoA dehydrogenase: DA70_06920.
- 2-Methylprop-2-enoyl-CoA => (S)-3-Hydroxyisobutyryl-CoA. 2-Methylprop-2-enoyl-CoA + H2O <=> (S)-3-Hydroxyisobutyryl-CoA (R04224, EC 4.2.1.17). Catalysed by enoyl-CoA hydratase: DA70_18870.
- (S)-3-Hydroxyisobutyrate <=> (S)-Methylmalonate semialdehyde. (S)-3-Hydroxyisobutyrate + NAD+ <=> (S)-Methylmalonate semialdehyde + NADH + H+ (R05066, EC 1.1.1.31). Catalysed by 3-hydroxyisobutyrate dehydrogenase: DA70_20095, DA70_23915.
- (S)-Methylmalonate semialdehyde => Methylmalonate. (S)-Methylmalonate semialdehyde + NAD+ + H2O <=> Methylmalonate + NADH + H+ (R03869, EC 1.2.1.3). Catalysed by aldehyde dehydrogenase (NAD+): DA70_05010, DA70_09905, DA70_23920.
- Methylmalonate => (R)-Methylmalonyl-CoA. Methylmalonate + CoA + ATP <=> (R)-Methylmalonyl-CoA + AMP + Diphosphate (R03383, EC 6.2.1.-). Catalysed by malonyl-CoA/methylmalonyl-CoA synthetase: DA70_10270.
- 3-Methylcrotonyl-CoA <=> 3-Hydroxyisovaleryl-CoA. 3-Hydroxyisovaleryl-CoA <=> 3-Methylcrotonyl-CoA + H2O (R04137, EC 4.2.1.17). Catalysed by enoyl-CoA hydratase: DA70_18870.
- Acetoacetate <=> Acetoacetyl-CoA. Succinyl-CoA + Acetoacetate <=> Succinate + Acetoacetyl-CoA (R00410, EC 2.8.3.5). Catalysed by 3-oxoacid CoA-transferase subunit A: DA70_01905; 3-oxoacid CoA-transferase subunit B: DA70_01910.
- L-Valine <=> 3-Methyl-2-oxobutanoic acid. L-Valine + 2-Oxoglutarate <=> 3-Methyl-2-oxobutanoic acid + L-Glutamate (R01214, EC 2.6.1.42). Catalysed by branched-chain amino acid aminotransferase: DA70_13235.
- 2-Methyl-3-oxopropanoate => Propanoyl-CoA. 2-Methyl-3-oxopropanoate + CoA + NAD+ <=> Propanoyl-CoA + CO2 + NADH + H+ (R00922, EC 1.2.1.27). Catalysed by malonate-semialdehyde dehydrogenase (acetylating) / methylmalonate-semialdehyde dehydrogenase: DA70_14855, DA70_16505, DA70_20090.
- L-Isoleucine <=> (S)-3-Methyl-2-oxopentanoic acid. L-Isoleucine + 2-Oxoglutarate <=> (S)-3-Methyl-2-oxopentanoic acid + L-Glutamate (R02199, EC 2.6.1.42). Catalysed by branched-chain amino acid aminotransferase: DA70_13235.
- L-3-Aminoisobutanoate <=> (S)-Methylmalonate semialdehyde. L-Alanine + (S)-Methylmalonate semialdehyde <=> Pyruvate + L-3-Aminoisobutanoate (R04187, EC 2.6.1.18). Catalysed by beta-alanine--pyruvate transaminase: DA70_14860.
